Transport in Flavobacterium anhuiense
Subsystem of KBase model GCF_001705175.1, a genome-scale metabolic model of Flavobacterium anhuiense. It holds 28 reactions and 29 genes.
The model file names no subsystems; reactions are grouped by the subsystem or pathway that their identifiers have in BiGG, VMH, KEGG or MetaCyc, so a group may be only a fragment of its pathway.

- H2O [cytosol] + ATP [cytosol] + L-methionine R-oxide [extracellular space] → ADP [cytosol] + Phosphate [cytosol] + H+ [cytosol] + L-methionine R-oxide [cytosol]. L-methionine R-oxide transport via ABC system, encoded by BB050_RS13600 and metQ.
- H2O [cytosol] + ATP [cytosol] + Pb [cytosol] → ADP [cytosol] + Phosphate [cytosol] + H+ [cytosol] + Pb [extracellular space]. Lead (Pb+2) ABC transporter, encoded by BB050_RS11490 and BB050_RS20655.
- PPi [cytosol] + H+ [cytosol] → PPi [extracellular space] + H+ [extracellular space]. phosphate ABC transporter permease protein, encoded by BB050_RS00315.
- NH3 [extracellular space] ⇌ NH3 [cytosol]. Ammonia transport via diffusion, encoded by BB050_RS06345 and BB050_RS02445.
- 0.5 O2 [cytosol] + 2.5 H+ [cytosol] + Ubiquinol-8 [cytosol] → H2O [cytosol] + 2.5 H+ [extracellular space] + Ubiquinone-8 [cytosol]. cytochrome oxidase bo3 (ubiquinol-8: 2.5 protons), encoded by (cydB and BB050_RS13265) or BB050_RS09275.
- H2O [cytosol] + ATP [cytosol] + Vitamin B12r [extracellular space] → ADP [cytosol] + Phosphate [cytosol] + H+ [cytosol] + Vitamin B12r [cytosol]. ATP phosphohydrolase (vitamin B12-importing) (EC 3.6.3.33), encoded by BB050_RS11935 and BB050_RS11940.
- L-Malate [extracellular space] + Na+ [extracellular space] ⇌ L-Malate [cytosol] + Na+ [cytosol]. Na+/malate symporter, encoded by BB050_RS11835.
- H+ [extracellular space] + L-Malate [extracellular space] ⇌ H+ [cytosol] + L-Malate [cytosol]. Maltose permease MAL31 (EC 2.A.56.-.-), encoded by BB050_RS11835.
- Phosphate [extracellular space] + H+ [extracellular space] ⇌ Phosphate [cytosol] + H+ [cytosol]. Inorganic phosphate transporter (EC 2.A.20.-.-), encoded by BB050_RS00315.
- L-Tryptophan [extracellular space] + H+ [extracellular space] ⇌ L-Tryptophan [cytosol] + H+ [cytosol]. L-tryptophan transport in via proton symport (EC 2.A.3.1.-), encoded by BB050_RS17190.
- H+ [cytosol] + Na+ [extracellular space] ⇌ H+ [extracellular space] + Na+ [cytosol]. Proton sodium antiport, encoded by (nhaA and nhaA) or (BB050_RS19830 and BB050_RS00060 and BB050_RS16730 and BB050_RS14215) or (BB050_RS19830 and BB050_RS16730 and BB050_RS00060 and BB050_RS14215).
- Co2+ [cytosol] ⇌ Co2+ [extracellular space]. cobalt transport in/out via permease (no H+), encoded by BB050_RS11240 and corA.
- H2O [cytosol] + ATP [cytosol] + L-Methionine S-oxide [extracellular space] → ADP [cytosol] + Phosphate [cytosol] + H+ [cytosol] + L-Methionine S-oxide [cytosol]. L-methionine S-oxide transport via ABC system, encoded by BB050_RS13600 and metQ.
- Cl- [cytosol] ⇌ Cl- [extracellular space]. chlorideion transport out via diffusion, encoded by BB050_RS15225 and BB050_RS01335 and BB050_RS13055 and BB050_RS19265.
- 2-Oxoglutarate [extracellular space] + H+ [extracellular space] ⇌ 2-Oxoglutarate [cytosol] + H+ [cytosol]. Transport of a-ketoglutarate, extracellular (EC 2.A.1.6.-), encoded by BB050_RS11835.
- H+ [extracellular space] + Nitrate [extracellular space] ⇌ H+ [cytosol] + Nitrate [cytosol]. nitrate transport in via proton symport, encoded by BB050_RS14610.
- Sulfate [extracellular space] + H+ [extracellular space] ⇌ Sulfate [cytosol] + H+ [cytosol]. sulfate transport in via proton symport (EC 2.A.53.-.-), encoded by BB050_RS03830.
- 0.5 O2 [cytosol] + 6 H+ [cytosol] + 2 Cytochrome c2+ [cytosol] ⇌ H2O [cytosol] + 4 H+ [extracellular space] + 2 Cytochrome c3+ [cytosol]. cytochrome-c oxidase (H+/e- = 2) (EC 1.9.3.1), encoded by BB050_RS04760.
- H+ [extracellular space] + L-Tyrosine [extracellular space] ⇌ H+ [cytosol] + L-Tyrosine [cytosol]. TYRt6 (EC 2.A.3.1.-), encoded by BB050_RS17190.
- O2 [extracellular space] ⇌ O2 [cytosol]. O2 transport via diffusion, no gene assigned.
- H2O [cytosol] + ATP [cytosol] + Vitamin B12 [extracellular space] → ADP [cytosol] + Phosphate [cytosol] + H+ [cytosol] + Vitamin B12 [cytosol]. Vitamin ABC transport, encoded by BB050_RS11935 and BB050_RS11940.
- L-Phenylalanine [extracellular space] + H+ [extracellular space] ⇌ L-Phenylalanine [cytosol] + H+ [cytosol]. PHEt6 (EC 2.A.3.1.-), encoded by BB050_RS17190.
- CO2 [extracellular space] ⇌ CO2 [cytosol]. CO2 transporter via diffusion, no gene assigned.
- Zn2+ [extracellular space] + H+ [cytosol] + K+ [cytosol] → Zn2+ [cytosol] + H+ [extracellular space] + K+ [extracellular space]. ZN2t4, no gene assigned.
- H2O [cytosol] + ATP [cytosol] + Cu2+ [extracellular space] → ADP [cytosol] + Phosphate [cytosol] + Cu2+ [cytosol] + H+ [cytosol]. Copper transport via ABC system, encoded by BB050_RS11490 and BB050_RS20655 and BB050_RS00570.
- H2O [cytosol] + ATP [cytosol] + Cu2+ [cytosol] → ADP [cytosol] + Phosphate [cytosol] + Cu2+ [extracellular space] + H+ [cytosol]. Copper-transporting ATPase (EC 3.6.3.-, 3.6.3.4, 3.A.3.-.-), encoded by BB050_RS11490 and BB050_RS20655 and BB050_RS00570.
- H2O [cytosol] + ATP [cytosol] + Mg [extracellular space] → ADP [cytosol] + Phosphate [cytosol] + H+ [cytosol] + Mg [cytosol]. Mg2+-importing ATPase (EC 3.6.3.2, 7.2.2.m), no gene assigned.
- Mg [cytosol] ⇌ Mg [extracellular space]. magnesium transport in/out via permease (no H+) (EC 1.A.35.-.-), encoded by BB050_RS11240 and corA.